2585119.3 (emmamglass/ProbioticsAndWomensHealth): Porphyrin and chlorophyll metabolism
Organism: Alistipes dispar
14 reactions and 18 genes.
The model file names no subsystems; reactions are grouped by the subsystem or pathway that their identifiers have in BiGG, VMH, KEGG or MetaCyc, so a group may be only a fragment of its pathway.
The model names genes by KEGG entries, such as thv:ADU37_CDS17790. These are probably homologs, not this organism's own genes.

1. Adenosylcobinamide-Phosphate Synthase, EC 6.3.1.10
   (R)-1-Aminopropan-2-yl phosphate + Adenosylcobyric acid + ATP <=> Adenosyl cobinamide phosphate + ADP + Phosphate + H+  (cytosol)
   Genes: thv:ADU37_CDS17790

2. adenosylcobyric acid:(R)-1-aminopropan-2-ol ligase (ADP-forming), EC 6.3.1.10
   1-Aminopropan-2-ol + ATP + Adenosylcobyric acid <=> Adenosyl cobinamide + ADP + Phosphate + H+  (cytosol)
   Genes: thv:ADU37_CDS17790

3. ATP:cobinamide Cobeta-adenosyltransferase, EC 2.5.1.17
   Cobinamide + ATP <=> Triphosphate + Adenosyl cobinamide  (cytosol)
   Genes: ada:A5CPEGH6_02250 or ada:A5CPEGH6_17180

4. ATP:cob(I)yrinic acid-a,c-diamide Cobeta-adenosyltransferase, EC 2.5.1.17
   Cob(I)yrinate diamide + ATP <=> Adenosyl cobyrinate diamide + Triphosphate  (cytosol)
   Genes: ada:A5CPEGH6_02250 or ada:A5CPEGH6_17180

5. Atp:Cob(I)Alamin Co-Beta-Adenosyltransferase, EC 2.5.1.17
   Cbl + ATP <=> Calomide + Triphosphate  (cytosol)
   Genes: ada:A5CPEGH6_02250 or ada:A5CPEGH6_17180

6. Hydroxymethylbilane hydro-lyase(cyclizing), EC 4.2.1.75
   Hydroxymethylbilane <=> UroporphyrinogenIII + H2O  (cytosol)
   Genes: ial:IALB_0540 or ada:A5CPEGH6_10530

7. S-Adenosyl-L-Methionine:Cobalt-Precorrin-5B (C1)-Methyltransferase, EC 2.1.1.195
   Cobalt-precorrin 5B + S-Adenosyl-L-methionine <=> S-Adenosyl-homocysteine + Cobalt-precorrin 6 + H+  (cytosol)
   Genes: fpr:FP2_02770 or fpra:CG447_11805 or pth:PTH_0951

8. S-Adenosyl-L-methionine:precorrin-3B C17-methyltransferase, EC 2.1.1.131
   Precorrin 3B + S-Adenosyl-L-methionine <=> Precorrin 4 + S-Adenosyl-homocysteine + 2 H+  (cytosol)
   Genes: ful:C4N20_15045

9. precorrin-3B C17-methyltransferase, EC 2.1.1.131
   Cobalt-precorrin 3 + S-Adenosyl-L-methionine <=> Cobalt-precorrin 4 + S-Adenosyl-homocysteine + H+  (cytosol)
   Genes: ful:C4N20_15045

10. Ferroxidase, Iron Ii:Oxygen Oxidoreductase, EC 1.16.3.1
   4 Fe2+ + O2 + 4 H+ <=> 4 fe3 + 2 H2O  (cytosol)
   Genes: ssyi:EKG83_00435 or ada:A5CPEGH6_02450

11. Anaerobic Cobalt Chelatase, EC 4.99.1.3
   Co2+ + Sirohydrochlorin <=> Cobalt-precorrin 2 + 2 H+  (cytosol)
   Genes: lgo:JCM16774_2166 or kal:KALB_1452

12. Coproporphyrinogen-Iii:S-Adenosyl-L-Methionine Oxidoreductase(Decarboxylating), EC 1.3.98.3, 1.3.99.22
   CoproporphyrinogenIII + 2 S-Adenosyl-L-methionine <=> 2 CO2 + 2 L-Methionine + ProtoporphyrinogenIX + 2 5'-Deoxyadenosine  (cytosol)
   Genes: agd:FRZ59_01480

13. protoporphyrinogen IX:menaquinone oxidoreductase, EC 1.3.5.3
   ProtoporphyrinogenIX + 3 mql7 <=> Protoporphyrin + 3 Menaquinol  (cytosol)
   Genes: noa:BKM31_18795

14. Magnesium-protoporphyrin IX chelatase, EC 6.6.1.1
   Mg + Protoporphyrin + H2O + ATP <=> Mg-protoporphyrin IX + ADP + Phosphate + 3 H+  (cytosol)
   Genes: rrd:RradSPS_0814 or mka:MK0192 or tid:Thein_1998

Genes: thv:ADU37_CDS17790, ial:IALB_0540, ada:A5CPEGH6_10530, fpr:FP2_02770, fpra:CG447_11805, pth:PTH_0951, ssyi:EKG83_00435, ada:A5CPEGH6_02450, rrd:RradSPS_0814, mka:MK0192, tid:Thein_1998, lgo:JCM16774_2166, kal:KALB_1452, noa:BKM31_18795, ful:C4N20_15045, ada:A5CPEGH6_02250, ada:A5CPEGH6_17180, agd:FRZ59_01480